Pathway: Bacterial secretion system - Rubripirellula lacrimiformis
KEGG pathway rlc03070
Organism: Rubripirellula lacrimiformis (Prokaryotes > Bacteria > Planctomycetota > Rubripirellula)
The steps and any description are KEGG's general ones. This genome's genes are matched to them by orthology.
Only part of this genome's gene assignments is listed here.
Class: Environmental Information Processing > Membrane transport

Genes
- gspD_2 (K227x_58580): general secretion pathway protein D [K02453]
- epsE_3 (K227x_23030): general secretion pathway protein E [K02454; EC 7.4.2.8]
- xpsE_1 (K227x_31460): general secretion pathway protein E [K02454; EC 7.4.2.8]
- xpsE_2 (K227x_39280): general secretion pathway protein E [K02454; EC 7.4.2.8]
- gspE (K227x_51710): general secretion pathway protein E [K02454; EC 7.4.2.8]
- epsE_7 (K227x_58420): general secretion pathway protein E [K02454; EC 7.4.2.8]
- K227x_24380: general secretion pathway protein F [K02455]
- gspF_1 (K227x_31470): general secretion pathway protein F [K02455]
- epsF_2 (K227x_39270): general secretion pathway protein F [K02455]
- epsF_6 (K227x_58410): general secretion pathway protein F [K02455]
- xcpT_3 (K227x_16460): general secretion pathway protein G [K02456]
- K227x_17370: general secretion pathway protein G [K02456]
- epsG (K227x_39260): general secretion pathway protein G [K02456]
- xcpT_7 (K227x_58400): general secretion pathway protein G [K02456]
- K227x_47360: preprotein translocase subunit SecA [K03070; EC 7.4.2.8]
- K227x_54100: preprotein translocase subunit SecA [K03070; EC 7.4.2.8]
- secY (K227x_49910): Protein translocase subunit SecY [K03076]
- ffh (K227x_08800): Signal recognition particle protein [K03106; EC 3.6.5.4]
- ftsY (K227x_13910): Signal recognition particle receptor FtsY [K03110]
- tatC2 (K227x_13020): sec-independent protein translocase protein TatC [K03118]
- K227x_42540: preprotein translocase subunit YajC [K03210]
- yidC (K227x_18090): Membrane protein insertase YidC [K03217]
- K227x_42530: bifunctional preprotein translocase subunit SecD/SecF [K12257]
